Pentose phosphate pathway in Aminobacterium mobile DSM 12262
Subsystem of EMBL GEMs Aminobacterium mobile DSM 12262, a genome-scale metabolic model of Aminobacterium mobile DSM 12262. It holds 7 reactions and 8 genes.
The model file names no subsystems; reactions are grouped by the subsystem or pathway that their identifiers have in BiGG, VMH, KEGG or MetaCyc, so a group may be only a fragment of its pathway.

1. 2-dehydro-3-deoxy-phosphogluconate aldolase, EC 4.1.2.55
   2-Dehydro-3-deoxy-D-gluconate 6-phosphate → Glyceraldehyde 3-phosphate + Pyruvate  (cytosol)
   Genes: WP_024821521.1 or WP_024821527.1

2. Transaldolase, EC 2.2.1.2
   Glyceraldehyde 3-phosphate + Sedoheptulose 7-phosphate ⇌ D-Erythrose 4-phosphate + D-Fructose 6-phosphate  (cytosol)
   Genes: WP_024821782.1

3. Sedoheptulose 1,7-bisphosphate D-glyceraldehyde-3-phosphate-lyase, EC 4.1.2.13
   Sedoheptulose 1,7-bisphosphate ⇌ Dihydroxyacetone phosphate + D-Erythrose 4-phosphate  (cytosol)

4. Transketolase, EC 2.2.1.1
   D-Erythrose 4-phosphate + D-Xylulose 5-phosphate ⇌ D-Fructose 6-phosphate + Glyceraldehyde 3-phosphate  (cytosol)
   Genes: WP_024821875.1 or (WP_024821799.1 and WP_034326235.1)

5. Transketolase, EC 2.2.1.1
   Alpha-D-Ribose 5-phosphate + D-Xylulose 5-phosphate ⇌ Glyceraldehyde 3-phosphate + Sedoheptulose 7-phosphate  (cytosol)
   Genes: WP_024821875.1 or (WP_024821799.1 and WP_034326235.1)

6. Phosphofructokinase (s7p), EC 2.7.1.11
   ATP + Sedoheptulose 7-phosphate → ADP + H+ + Sedoheptulose 1,7-bisphosphate  (cytosol)
   Genes: WP_024821778.1

7. Ribulose 5-phosphate 3-epimerase, EC 5.1.3.1
   D-Ribulose 5-phosphate ⇌ D-Xylulose 5-phosphate  (cytosol)
   Genes: WP_024822953.1

Genes: WP_024821521.1, WP_024821527.1, WP_024821778.1, WP_024822953.1, WP_024821782.1, WP_024821875.1, WP_024821799.1, WP_034326235.1